Path2Models BMID000000140358: Nitrogen metabolism
Organism: Xanthomonas campestris pv. vesicatoria (strain 85-10)
15 reactions and 30 genes.
The model assigns no subsystems; reactions are grouped by the KEGG pathway of their KEGG reaction, so a group may be only a fragment of its pathway. Arrows are two-way because the pipeline did not curate directions.

1. L-Glutamate:ammonia ligase (ADP-forming), EC 6.3.1.2
   H(+) + L-glutamine zwitterion + ADP + phosphate ⇌ NH4(+) + ATP + L-glutamate  (intracellular)
   Genes: XCV0188 or XCV2656 or XCV2658 or MetaCyc_GJF8_191_MONOMER or MetaCyc_GJF8_2736_MONOMER or MetaCyc_GJF8_2738_MONOMER

2. L-Glutamate:NADP+ oxidoreductase (transaminating), EC 1.4.1.13
   H(+) + 2-oxoglutarate + L-glutamine zwitterion + NADPH ⇌ NADP(+) + 2 L-glutamate  (intracellular)
   Genes: XCV0036 or XCV0037 or XCV2674 or XCV1490 or XCV1533 or XCV1549 or MetaCyc_GJF8_36_MONOMER or MetaCyc_GJF8_37_MONOMER

3. L-glutamate:NAD+ oxidoreductase (transaminating), EC 1.4.1.14
   H(+) + NADH(2-) + 2-oxoglutarate + L-glutamine zwitterion ⇌ NAD(+) + 2 L-glutamate  (intracellular)
   Genes: XCV0036 or XCV0037 or XCV2674 or XCV1490 or XCV1533 or XCV1549

4. L-glutamate:NAD+ oxidoreductase (deaminating), EC 1.4.1.2, 1.4.1.3, 1.4.1.4
   H2O + NAD(+) + L-glutamate ⇌ H(+) + NADH(2-) + NH4(+) + 2-oxoglutarate  (intracellular)
   Genes: XCV2674 or XCV0036 or XCV0037 or MetaCyc_GJF8_2754_MONOMER

5. L-Glutamate:NADP+ oxidoreductase (deaminating), EC 1.4.1.13, 1.4.1.2, 1.4.1.3, 1.4.1.4
   H2O + NADP(+) + L-glutamate ⇌ H(+) + NH4(+) + 2-oxoglutarate + NADPH  (intracellular)
   Genes: XCV0036 or XCV0037 or XCV2674 or MetaCyc_GJF8_36_MONOMER or MetaCyc_GJF8_37_MONOMER

6. NIRBD-RXN.c, EC 1.6.6.-, 1.7.1.4
   5 H(+) + 3 NADH(2-) + nitrite ⇌ NH4(+) + 2 H2O + 3 NAD(+)  (intracellular)
   Genes: XCV2093 or XCV2094

7. nitrite:NAD+ oxidoreductase, EC 1.17.3.2, 1.7.1.1, 1.7.1.2
   H(+) + NADH(2-) + nitrate ⇌ nitrite + H2O + NAD(+)  (intracellular)
   Genes: XCV2095

8. nitrite:acceptor oxidoreductase, EC 1.7.99.4
   nitrite + H2O + an oxidized electron acceptor ⇌ nitrate + AH2  (intracellular)
   Genes: XCV2095 or MetaCyc_GJF8_2152_MONOMER

9. nitrite:ferredoxin oxidoreductase, EC 1.7.7.2
   nitrite + 2 oxidized ferredoxin + H2O ⇌ 2 reduced ferredoxin + nitrate  (intracellular)
   Genes: XCV2095

10. Ammonia:ferredoxin oxidoreductase, EC 1.7.7.1
   7 H(+) + nitrite + 6 reduced ferredoxin ⇌ NH4(+) + 6 oxidized ferredoxin + 2 H2O  (intracellular)
   Genes: XCV2093 or XCV2094

11. Nitrite reductase (NAD(P)H), EC 1.7.1.4
   5 H(+) + nitrite + 3 NADPH ⇌ NH4(+) + 2 H2O + 3 NADP(+)  (intracellular)
   Genes: XCV2093 or XCV2094 or MetaCyc_GJF8_2150_MONOMER or MetaCyc_GJF8_2151_MONOMER

12. nitrite:NADP+ oxidoreductase, EC 1.7.1.1, 1.7.1.2, 1.7.1.3
   H(+) + nitrate + NADPH ⇌ nitrite + H2O + NADP(+)  (intracellular)
   Genes: XCV2095

13. ethylnitronate:oxygen 2-oxidoreductase (nitrite-forming), EC 1.13.12.16
   H(+) + nitrite + H2O + flavin mononucleotide + acetaldehyde ⇌ FMNH2 + nitroethane + dioxygen  (intracellular)
   Genes: XCV1339

14. ammonia:ferricytochrome-c oxidoreductase, EC 1.7.2.2
   6 H(+) + nitrite + 6 ferrocytochrome c ⇌ NH4(+) + 2 H2O + 6 ferricytochrome c  (intracellular)
   Genes: XCV2093 or XCV2094

15. carbonate hydro-lyase (carbon-dioxide-forming), EC 1.6.5.4, 4.2.1.1
   H(+) + bicarbonate ⇌ CO(2) + H2O  (intracellular)
   Genes: XCV1519 or XCV1621 or XCV1646 or XCV4165 or MetaCyc_GJF8_1560_MONOMER or MetaCyc_GJF8_1664_MONOMER or MetaCyc_GJF8_1689_MONOMER or MetaCyc_GJF8_4277_MONOMER